Regulon: SapurV1A.6880s0010 targets (part 3 of 4)
Species: Salix purpurea
Database: PlantRegMap
Method: promoter scan with the factor's binding motif, no further support

Genes with the motif in their promoter, continued:
SapurV1A.1262s0050, SapurV1A.0595s0040, SapurV1A.0152s0170, SapurV1A.1206s0050, SapurV1A.0260s0050, SapurV1A.2119s0010, SapurV1A.1833s0020, SapurV1A.0682s0090, SapurV1A.0071s0040, SapurV1A.0591s0100, SapurV1A.0113s0170, SapurV1A.0982s0020, SapurV1A.1477s0040, SapurV1A.0356s0270, SapurV1A.0480s0210, SapurV1A.0077s0380, SapurV1A.0531s0110, SapurV1A.0271s0330, SapurV1A.0071s0330, SapurV1A.0142s0320, SapurV1A.0321s0220, SapurV1A.3903s0020, SapurV1A.0070s0870, SapurV1A.0739s0080, SapurV1A.0391s0080,
SapurV1A.0456s0320, SapurV1A.0451s0140, SapurV1A.0646s0010, SapurV1A.0295s0170, SapurV1A.0784s0130, SapurV1A.0001s1940, SapurV1A.2116s0040, SapurV1A.2277s0040, SapurV1A.2290s0010, SapurV1A.0173s0070, SapurV1A.1290s0100, SapurV1A.0360s0100, SapurV1A.0162s0030, SapurV1A.0048s0800, SapurV1A.1529s0030, SapurV1A.0020s0420, SapurV1A.0081s0190, SapurV1A.0851s0050, SapurV1A.1271s0080, SapurV1A.0372s0110, SapurV1A.0615s0060, SapurV1A.0032s0570, SapurV1A.0158s0400, SapurV1A.1615s0050, SapurV1A.0208s0180,
SapurV1A.0645s0010, SapurV1A.0650s0010, SapurV1A.2636s0010, SapurV1A.0478s0080, SapurV1A.1822s0030, SapurV1A.0097s0110, SapurV1A.0327s0190, SapurV1A.0112s0020, SapurV1A.0147s0490, SapurV1A.0004s0580, SapurV1A.0580s0010, SapurV1A.0327s0210, SapurV1A.0230s0030, SapurV1A.1167s0040, SapurV1A.0037s0320, SapurV1A.1560s0070, SapurV1A.0062s0050, SapurV1A.0386s0230, SapurV1A.0289s0090, SapurV1A.0953s0050, SapurV1A.0022s0480, SapurV1A.0597s0060, SapurV1A.0192s0270, SapurV1A.1121s0030, SapurV1A.1475s0100,
SapurV1A.0557s0210, SapurV1A.0510s0060, SapurV1A.0244s0110, SapurV1A.0580s0190, SapurV1A.0006s0220, SapurV1A.2582s0010, SapurV1A.0036s1050, SapurV1A.0554s0170, SapurV1A.0527s0160, SapurV1A.0088s0450, SapurV1A.0651s0090, SapurV1A.0359s0010, SapurV1A.0001s1870, SapurV1A.0322s0240, SapurV1A.0923s0020, SapurV1A.0430s0230, SapurV1A.1066s0020, SapurV1A.0760s0060, SapurV1A.0016s0400, SapurV1A.0495s0070, SapurV1A.0219s0310, SapurV1A.0133s0450, SapurV1A.0480s0020, SapurV1A.0278s0100, SapurV1A.2390s0040,
SapurV1A.0028s0760, SapurV1A.0501s0120, SapurV1A.0213s0270, SapurV1A.1026s0100, SapurV1A.0486s0250, SapurV1A.0820s0040, SapurV1A.2397s0010, SapurV1A.1500s0010, SapurV1A.1531s0040, SapurV1A.0246s0010, SapurV1A.1409s0090, SapurV1A.0019s0180, SapurV1A.1391s0080, SapurV1A.0432s0200, SapurV1A.0014s0300, SapurV1A.0331s0180, SapurV1A.0036s0580, SapurV1A.0352s0040, SapurV1A.0283s0120, SapurV1A.0073s0020, SapurV1A.1813s0020, SapurV1A.0100s0300, SapurV1A.1376s0010, SapurV1A.0071s0620, SapurV1A.0435s0180,
SapurV1A.1118s0140, SapurV1A.0130s0080, SapurV1A.0901s0090, SapurV1A.0138s0010, SapurV1A.1222s0010, SapurV1A.0712s0090, SapurV1A.0148s0160, SapurV1A.0242s0120, SapurV1A.0002s0900, SapurV1A.0719s0030, SapurV1A.0803s0050, SapurV1A.0079s0450, SapurV1A.1536s0030, SapurV1A.0063s0180, SapurV1A.0037s0220, SapurV1A.0845s0160, SapurV1A.5759s0010, SapurV1A.2678s0020, SapurV1A.0164s0060, SapurV1A.1312s0100, SapurV1A.0167s0020, SapurV1A.0032s0460, SapurV1A.0383s0170, SapurV1A.0762s0040, SapurV1A.0209s0080,
SapurV1A.0118s0030, SapurV1A.0149s0380, SapurV1A.0199s0230, SapurV1A.0367s0390, SapurV1A.1813s0040, SapurV1A.0067s0030, SapurV1A.0455s0140, SapurV1A.1378s0100, SapurV1A.0098s0160, SapurV1A.0046s0100, SapurV1A.2421s0030, SapurV1A.0312s0070, SapurV1A.1496s0120, SapurV1A.0579s0010, SapurV1A.0767s0010, SapurV1A.1363s0040, SapurV1A.0111s0180, SapurV1A.0239s0370, SapurV1A.1223s0040, SapurV1A.0281s0140, SapurV1A.0246s0130, SapurV1A.5408s0010, SapurV1A.0456s0110, SapurV1A.0310s0120, SapurV1A.1416s0010,
SapurV1A.0429s0210, SapurV1A.0702s0030, SapurV1A.0169s0210, SapurV1A.0798s0150, SapurV1A.0829s0110, SapurV1A.0067s0240, SapurV1A.2359s0020, SapurV1A.0028s0740, SapurV1A.0447s0190, SapurV1A.0153s0120, SapurV1A.5466s0010, SapurV1A.1085s0040, SapurV1A.0063s0260, SapurV1A.0052s0370, SapurV1A.0224s0090, SapurV1A.7156s0010, SapurV1A.0001s2610, SapurV1A.0175s0070, SapurV1A.2320s0020, SapurV1A.2717s0010, SapurV1A.1087s0060, SapurV1A.1768s0010, SapurV1A.0577s0220, SapurV1A.0964s0080, SapurV1A.4733s0010,
SapurV1A.0001s0970, SapurV1A.0288s0150, SapurV1A.0147s0190, SapurV1A.0220s0270, SapurV1A.1293s0040, SapurV1A.1535s0020, SapurV1A.0005s1420, SapurV1A.0193s0170, SapurV1A.0005s0520, SapurV1A.0058s0410, SapurV1A.0242s0060, SapurV1A.0090s0680, SapurV1A.0237s0450, SapurV1A.1165s0070, SapurV1A.3695s0010, SapurV1A.2872s0020, SapurV1A.0114s0330, SapurV1A.0191s0380, SapurV1A.0097s0080, SapurV1A.1701s0030, SapurV1A.1279s0020, SapurV1A.0043s0630, SapurV1A.0178s0170, SapurV1A.0319s0030, SapurV1A.0233s0410,
SapurV1A.0038s0330, SapurV1A.0140s0050, SapurV1A.0782s0040, SapurV1A.0603s0120, SapurV1A.0254s0080, SapurV1A.0250s0110, SapurV1A.0063s0190, SapurV1A.0216s0080, SapurV1A.0208s0150, SapurV1A.0199s0260, SapurV1A.0034s0710, SapurV1A.0111s0120, SapurV1A.0068s0030, SapurV1A.4657s0010, SapurV1A.0010s0260, SapurV1A.0171s0330, SapurV1A.0755s0180, SapurV1A.1237s0040, SapurV1A.1385s0010, SapurV1A.2947s0020, SapurV1A.0167s0320, SapurV1A.0012s0460, SapurV1A.0216s0040, SapurV1A.0253s0360, SapurV1A.0212s0010,
SapurV1A.0067s0490, SapurV1A.0465s0190, SapurV1A.0294s0050, SapurV1A.0997s0050, SapurV1A.1354s0030, SapurV1A.1579s0090, SapurV1A.0002s0880, SapurV1A.0182s0250, SapurV1A.5406s0010, SapurV1A.1938s0020, SapurV1A.0124s0570, SapurV1A.0174s0040, SapurV1A.0183s0260, SapurV1A.0775s0020, SapurV1A.0432s0240, SapurV1A.0563s0030, SapurV1A.3110s0030, SapurV1A.0825s0160, SapurV1A.0030s0400, SapurV1A.0176s0270, SapurV1A.0765s0050, SapurV1A.0012s0480, SapurV1A.0731s0080, SapurV1A.0287s0100, SapurV1A.0288s0200,
SapurV1A.0095s0500, SapurV1A.0566s0190, SapurV1A.0359s0220, SapurV1A.0169s0260, SapurV1A.0228s0290, SapurV1A.1595s0040, SapurV1A.3584s0010, SapurV1A.0089s0340, SapurV1A.1026s0010, SapurV1A.0048s0340, SapurV1A.0189s0150, SapurV1A.2014s0020, SapurV1A.0059s0040, SapurV1A.0131s0190, SapurV1A.2957s0010, SapurV1A.1653s0020, SapurV1A.0320s0130, SapurV1A.0386s0170, SapurV1A.0588s0060, SapurV1A.0110s0420, SapurV1A.1387s0010, SapurV1A.0224s0150, SapurV1A.0130s0370, SapurV1A.0070s0100, SapurV1A.0181s0290,
SapurV1A.1238s0070, SapurV1A.0319s0190, SapurV1A.2504s0010, SapurV1A.0411s0090, SapurV1A.0145s0490, SapurV1A.0029s0110, SapurV1A.0536s0050, SapurV1A.0047s0280, SapurV1A.0207s0010, SapurV1A.0003s0440, SapurV1A.2732s0020, SapurV1A.0632s0010, SapurV1A.0096s0040, SapurV1A.1156s0020, SapurV1A.0878s0160, SapurV1A.0012s0920, SapurV1A.0005s0450, SapurV1A.0764s0150, SapurV1A.4702s0010, SapurV1A.0050s0480, SapurV1A.4054s0010, SapurV1A.1134s0140, SapurV1A.0514s0130, SapurV1A.0012s0940, SapurV1A.0015s0140,
SapurV1A.0538s0120, SapurV1A.0186s0530, SapurV1A.0893s0050, SapurV1A.0320s0110, SapurV1A.0037s0190, SapurV1A.0092s0460, SapurV1A.0365s0070, SapurV1A.0035s0490, SapurV1A.0038s0270, SapurV1A.0120s0240, SapurV1A.0387s0180, SapurV1A.0481s0050, SapurV1A.0317s0130, SapurV1A.0705s0080, SapurV1A.0490s0260, SapurV1A.0579s0100, SapurV1A.1545s0040, SapurV1A.0163s0180, SapurV1A.0396s0080, SapurV1A.0299s0230, SapurV1A.0557s0010, SapurV1A.0985s0170, SapurV1A.1827s0010, SapurV1A.0007s1160, SapurV1A.0415s0200,
SapurV1A.0652s0020, SapurV1A.0395s0250, SapurV1A.0424s0070, SapurV1A.2868s0040, SapurV1A.5683s0010, SapurV1A.0233s0320, SapurV1A.0415s0140, SapurV1A.1238s0100, SapurV1A.2486s0020, SapurV1A.0060s0360, SapurV1A.2088s0020, SapurV1A.0014s0120, SapurV1A.0659s0070, SapurV1A.1098s0150, SapurV1A.0318s0030, SapurV1A.0243s0120, SapurV1A.0017s0040, SapurV1A.0841s0170, SapurV1A.1786s0030, SapurV1A.0298s0310, SapurV1A.0063s0660, SapurV1A.0106s0460, SapurV1A.0206s0120, SapurV1A.0145s0380, SapurV1A.1349s0090,
SapurV1A.0281s0020, SapurV1A.6407s0010, SapurV1A.0142s0120, SapurV1A.0043s0440, SapurV1A.1451s0050, SapurV1A.0009s1160, SapurV1A.2242s0010, SapurV1A.0027s0780, SapurV1A.0048s0200, SapurV1A.0125s0520, SapurV1A.0070s0110, SapurV1A.0043s0560, SapurV1A.1361s0060, SapurV1A.0398s0170, SapurV1A.0498s0080, SapurV1A.0799s0050, SapurV1A.0317s0380, SapurV1A.0918s0140, SapurV1A.0029s0820, SapurV1A.0014s0380, SapurV1A.1913s0030, SapurV1A.0192s0330, SapurV1A.0079s0530, SapurV1A.0932s0080, SapurV1A.0278s0020,
SapurV1A.0285s0240, SapurV1A.0655s0160, SapurV1A.0010s1090, SapurV1A.0066s0240, SapurV1A.2003s0050, SapurV1A.0008s0760, SapurV1A.3109s0010, SapurV1A.1716s0020, SapurV1A.1148s0090, SapurV1A.0133s0080, SapurV1A.0176s0410, SapurV1A.0182s0230, SapurV1A.0331s0190, SapurV1A.0739s0100, SapurV1A.0030s0450, SapurV1A.0816s0050, SapurV1A.0561s0070, SapurV1A.0061s0070, SapurV1A.1712s0030, SapurV1A.0446s0090, SapurV1A.0403s0130, SapurV1A.0030s0070, SapurV1A.0800s0090, SapurV1A.0061s0640, SapurV1A.0198s0380,
SapurV1A.2902s0010, SapurV1A.0038s0190, SapurV1A.1096s0090, SapurV1A.0870s0050, SapurV1A.0030s0380, SapurV1A.0306s0140, SapurV1A.2281s0020, SapurV1A.0253s0170, SapurV1A.1386s0020, SapurV1A.0621s0060, SapurV1A.0228s0240, SapurV1A.0146s0220, SapurV1A.0332s0090, SapurV1A.0006s0490, SapurV1A.0432s0020, SapurV1A.1311s0070, SapurV1A.0026s0140, SapurV1A.0045s0380, SapurV1A.0740s0110, SapurV1A.0542s0060, SapurV1A.0069s0240, SapurV1A.0502s0140, SapurV1A.1546s0020, SapurV1A.0184s0210, SapurV1A.0833s0010,
SapurV1A.1889s0020, SapurV1A.0570s0020, SapurV1A.1543s0010, SapurV1A.0183s0310, SapurV1A.2490s0030, SapurV1A.0486s0180, SapurV1A.0209s0230, SapurV1A.0420s0050, SapurV1A.5615s0010, SapurV1A.0003s0920, SapurV1A.0085s0160, SapurV1A.0633s0130, SapurV1A.3958s0020, SapurV1A.1755s0030, SapurV1A.3158s0010, SapurV1A.0047s0570, SapurV1A.0123s0030, SapurV1A.0845s0090, SapurV1A.0401s0210, SapurV1A.3824s0020, SapurV1A.4896s0010, SapurV1A.1087s0010, SapurV1A.3627s0010, SapurV1A.2833s0020, SapurV1A.0073s0200,
SapurV1A.0950s0010, SapurV1A.0578s0130, SapurV1A.0214s0030, SapurV1A.1553s0010, SapurV1A.1374s0010, SapurV1A.0020s0040, SapurV1A.0023s0790, SapurV1A.0268s0060, SapurV1A.1141s0040, SapurV1A.0750s0180, SapurV1A.0035s0170, SapurV1A.0345s0090, SapurV1A.0572s0120, SapurV1A.0830s0030, SapurV1A.0180s0230, SapurV1A.0587s0210, SapurV1A.0013s0800, SapurV1A.0195s0260, SapurV1A.1145s0070, SapurV1A.0344s0350, SapurV1A.0604s0010, SapurV1A.0034s0730, SapurV1A.0019s0340, SapurV1A.0065s0520, SapurV1A.2508s0010,
SapurV1A.0004s0250, SapurV1A.0311s0010, SapurV1A.0308s0260, SapurV1A.1738s0030, SapurV1A.0009s0020, SapurV1A.1285s0090, SapurV1A.1439s0030, SapurV1A.1055s0100, SapurV1A.0788s0180, SapurV1A.0163s0400, SapurV1A.0002s1230, SapurV1A.0235s0060, SapurV1A.0246s0090, SapurV1A.1149s0030, SapurV1A.1200s0030, SapurV1A.0164s0320, SapurV1A.0172s0320, SapurV1A.0297s0140, SapurV1A.5296s0010, SapurV1A.1673s0010, SapurV1A.0128s0070, SapurV1A.0548s0170, SapurV1A.1446s0080, SapurV1A.0425s0200, SapurV1A.1153s0060,
SapurV1A.1131s0010, SapurV1A.0724s0110, SapurV1A.1060s0020, SapurV1A.1218s0130, SapurV1A.0289s0070, SapurV1A.1946s0010, SapurV1A.0466s0080, SapurV1A.0487s0270, SapurV1A.0018s0760, SapurV1A.0025s0690, SapurV1A.0669s0140, SapurV1A.0324s0090, SapurV1A.1409s0130, SapurV1A.0419s0040, SapurV1A.0047s0350, SapurV1A.0015s0610, SapurV1A.0010s0700, SapurV1A.0070s0150, SapurV1A.0034s0720, SapurV1A.3478s0020, SapurV1A.0010s0070, SapurV1A.0060s0560, SapurV1A.0060s0370, SapurV1A.0374s0350, SapurV1A.4150s0010,
SapurV1A.0736s0020, SapurV1A.1139s0020, SapurV1A.0033s0160, SapurV1A.0036s0050, SapurV1A.0186s0110, SapurV1A.1316s0020, SapurV1A.1296s0040, SapurV1A.3384s0020, SapurV1A.0143s0280, SapurV1A.0162s0120, SapurV1A.0472s0110, SapurV1A.0521s0180, SapurV1A.0002s0790, SapurV1A.1012s0050, SapurV1A.0001s1150, SapurV1A.0769s0110, SapurV1A.0450s0060, SapurV1A.0137s0040, SapurV1A.0181s0160, SapurV1A.0298s0050, SapurV1A.1557s0080, SapurV1A.0433s0160, SapurV1A.0345s0100, SapurV1A.0060s0440, SapurV1A.0410s0010,
SapurV1A.2890s0010, SapurV1A.0070s0640, SapurV1A.0077s0210, SapurV1A.0161s0330, SapurV1A.1547s0030, SapurV1A.1510s0020, SapurV1A.0035s0710, SapurV1A.0367s0030, SapurV1A.0114s0240, SapurV1A.0309s0150, SapurV1A.0673s0110, SapurV1A.0173s0110, SapurV1A.0756s0050, SapurV1A.0220s0470, SapurV1A.0707s0080, SapurV1A.0183s0270, SapurV1A.3804s0020, SapurV1A.0170s0110, SapurV1A.0329s0190, SapurV1A.0155s0060, SapurV1A.0962s0120, SapurV1A.0586s0110, SapurV1A.0236s0420, SapurV1A.2261s0040, SapurV1A.0268s0240,
SapurV1A.0178s0070, SapurV1A.0508s0250, SapurV1A.0027s0890, SapurV1A.0162s0100, SapurV1A.0268s0190, SapurV1A.0766s0110, SapurV1A.0249s0300, SapurV1A.0533s0180, SapurV1A.2549s0040, SapurV1A.0269s0130, SapurV1A.0004s0590, SapurV1A.4985s0010, SapurV1A.0349s0110, SapurV1A.1288s0030, SapurV1A.0213s0210, SapurV1A.0053s0130, SapurV1A.0463s0160, SapurV1A.0048s0110, SapurV1A.5286s0010, SapurV1A.0013s0130, SapurV1A.0083s0210, SapurV1A.0054s0260, SapurV1A.0845s0020, SapurV1A.0682s0080, SapurV1A.0001s0350,
SapurV1A.0271s0220, SapurV1A.0044s0170, SapurV1A.3473s0010, SapurV1A.0149s0470, SapurV1A.2098s0010, SapurV1A.0095s0620, SapurV1A.0004s0100, SapurV1A.0088s0540, SapurV1A.0076s0570, SapurV1A.1568s0070, SapurV1A.0003s0130, SapurV1A.0030s0180, SapurV1A.0561s0260, SapurV1A.0814s0140, SapurV1A.0655s0030, SapurV1A.0036s0540, SapurV1A.0744s0100, SapurV1A.0775s0060, SapurV1A.1851s0030, SapurV1A.0016s0010, SapurV1A.0465s0240, SapurV1A.0516s0100, SapurV1A.0272s0190, SapurV1A.0324s0240, SapurV1A.1092s0150,
SapurV1A.0009s1110, SapurV1A.0568s0030, SapurV1A.0566s0180, SapurV1A.0052s0140, SapurV1A.0264s0150, SapurV1A.0015s0190, SapurV1A.0549s0150, SapurV1A.0699s0160, SapurV1A.0623s0090, SapurV1A.5271s0020, SapurV1A.0398s0080, SapurV1A.0554s0090, SapurV1A.1370s0040, SapurV1A.1443s0030, SapurV1A.0007s0030, SapurV1A.0726s0020, SapurV1A.0183s0020, SapurV1A.0115s0410, SapurV1A.0304s0090, SapurV1A.0079s0210, SapurV1A.0716s0060, SapurV1A.0404s0240, SapurV1A.0056s0780, SapurV1A.1448s0030, SapurV1A.0120s0300,
SapurV1A.0728s0200, SapurV1A.1496s0010, SapurV1A.0115s0080, SapurV1A.0226s0150, SapurV1A.0980s0030, SapurV1A.0736s0120, SapurV1A.0013s0120, SapurV1A.0208s0210, SapurV1A.0149s0230, SapurV1A.0098s0240, SapurV1A.0087s0220, SapurV1A.0166s0130, SapurV1A.1851s0040, SapurV1A.2164s0010, SapurV1A.0394s0120, SapurV1A.0237s0070, SapurV1A.0032s0540, SapurV1A.0029s0400, SapurV1A.1999s0030, SapurV1A.0387s0130, SapurV1A.0001s0260, SapurV1A.0072s0410, SapurV1A.4852s0010, SapurV1A.1135s0080, SapurV1A.1356s0090,
SapurV1A.0209s0240, SapurV1A.0166s0500, SapurV1A.0468s0020, SapurV1A.0160s0040, SapurV1A.0669s0120, SapurV1A.0134s0070, SapurV1A.2048s0010, SapurV1A.1184s0050, SapurV1A.0085s0180, SapurV1A.0367s0360, SapurV1A.0754s0110, SapurV1A.1300s0040, SapurV1A.1114s0110, SapurV1A.0500s0120, SapurV1A.0571s0090, SapurV1A.1218s0020, SapurV1A.0392s0060, SapurV1A.1249s0100, SapurV1A.1062s0060, SapurV1A.1168s0080, SapurV1A.0749s0120, SapurV1A.0436s0090, SapurV1A.0163s0320, SapurV1A.1984s0010, SapurV1A.1531s0050,
SapurV1A.0727s0120, SapurV1A.0226s0130, SapurV1A.0292s0070, SapurV1A.1868s0020, SapurV1A.1837s0020, SapurV1A.0772s0010, SapurV1A.0008s0600, SapurV1A.0445s0180, SapurV1A.0035s0150, SapurV1A.0220s0150, SapurV1A.0052s0770, SapurV1A.0307s0190, SapurV1A.0010s0460, SapurV1A.0034s0620, SapurV1A.0412s0240, SapurV1A.3026s0020, SapurV1A.1213s0070, SapurV1A.0582s0090, SapurV1A.0127s0130, SapurV1A.0077s0160, SapurV1A.0984s0040, SapurV1A.0130s0020, SapurV1A.0175s0200, SapurV1A.0958s0190, SapurV1A.0588s0200,
SapurV1A.2415s0010, SapurV1A.0019s0100, SapurV1A.0829s0140, SapurV1A.0112s0090, SapurV1A.0482s0070, SapurV1A.0203s0210, SapurV1A.0888s0120, SapurV1A.0517s0060, SapurV1A.0643s0120, SapurV1A.0602s0040, SapurV1A.0040s0220, SapurV1A.0661s0150, SapurV1A.1794s0030, SapurV1A.0449s0150, SapurV1A.0351s0100, SapurV1A.1323s0070, SapurV1A.0155s0170, SapurV1A.0250s0370, SapurV1A.0749s0150, SapurV1A.1152s0020, SapurV1A.1049s0050, SapurV1A.0471s0020, SapurV1A.1657s0070, SapurV1A.0070s0710, SapurV1A.1532s0030,
SapurV1A.0237s0360, SapurV1A.0135s0010, SapurV1A.0602s0010, SapurV1A.0728s0240, SapurV1A.0012s0820, SapurV1A.0016s0280, SapurV1A.0228s0300, SapurV1A.0718s0050, SapurV1A.1238s0060, SapurV1A.1401s0020, SapurV1A.0020s0540, SapurV1A.0053s0750, SapurV1A.1990s0010, SapurV1A.0915s0100, SapurV1A.0903s0010, SapurV1A.1481s0070, SapurV1A.1006s0030, SapurV1A.0427s0170, SapurV1A.0078s0100, SapurV1A.5141s0010, SapurV1A.0051s0310, SapurV1A.0126s0380, SapurV1A.1232s0010, SapurV1A.0860s0130, SapurV1A.0153s0160,
SapurV1A.0411s0290, SapurV1A.1171s0100, SapurV1A.0454s0030, SapurV1A.0011s0180, SapurV1A.0357s0020, SapurV1A.0352s0310, SapurV1A.0068s0730, SapurV1A.1483s0020, SapurV1A.0009s0450, SapurV1A.0097s0070, SapurV1A.2407s0010, SapurV1A.3469s0040, SapurV1A.0273s0150, SapurV1A.0250s0240, SapurV1A.0156s0160, SapurV1A.0700s0090, SapurV1A.2443s0040, SapurV1A.0277s0300, SapurV1A.0640s0220, SapurV1A.1176s0170, SapurV1A.0390s0280, SapurV1A.0755s0190, SapurV1A.2980s0020, SapurV1A.0466s0070, SapurV1A.0024s0290,
SapurV1A.0559s0030, SapurV1A.0082s0460, SapurV1A.0049s0280, SapurV1A.0321s0160, SapurV1A.0828s0060, SapurV1A.0703s0060, SapurV1A.0015s0160, SapurV1A.0065s0030, SapurV1A.0143s0190, SapurV1A.0434s0050, SapurV1A.0208s0340, SapurV1A.0065s0480, SapurV1A.1219s0040, SapurV1A.0027s0030, SapurV1A.4651s0010, SapurV1A.0172s0290, SapurV1A.0134s0380, SapurV1A.0023s0180, SapurV1A.0002s0240, SapurV1A.0554s0100, SapurV1A.2089s0010, SapurV1A.0162s0250, SapurV1A.0007s0190, SapurV1A.0399s0090, SapurV1A.0787s0170,
SapurV1A.1774s0010, SapurV1A.0052s0480, SapurV1A.1818s0030, SapurV1A.0622s0120, SapurV1A.0190s0270, SapurV1A.1463s0040, SapurV1A.0177s0010, SapurV1A.0594s0010, SapurV1A.0064s0350, SapurV1A.0188s0200, SapurV1A.0485s0100, SapurV1A.0163s0260, SapurV1A.0037s0440, SapurV1A.2522s0020, SapurV1A.0068s0410, SapurV1A.1615s0080, SapurV1A.0308s0150, SapurV1A.0620s0100, SapurV1A.0093s0080, SapurV1A.0557s0060, SapurV1A.4206s0010, SapurV1A.0932s0110, SapurV1A.0282s0080, SapurV1A.3450s0010, SapurV1A.5938s0010,
SapurV1A.0344s0220, SapurV1A.0050s0260, SapurV1A.0802s0090, SapurV1A.0049s0210, SapurV1A.0393s0170, SapurV1A.4121s0010, SapurV1A.0970s0110, SapurV1A.0593s0010, SapurV1A.0244s0040, SapurV1A.0118s0260, SapurV1A.0219s0180, SapurV1A.1047s0030, SapurV1A.0363s0200, SapurV1A.5382s0010, SapurV1A.0010s0250, SapurV1A.0853s0020, SapurV1A.0264s0410, SapurV1A.1070s0090, SapurV1A.0179s0130, SapurV1A.0544s0100, SapurV1A.0673s0190, SapurV1A.1892s0040, SapurV1A.1044s0140, SapurV1A.0411s0140, SapurV1A.0648s0070,
SapurV1A.0076s0580, SapurV1A.0344s0210, SapurV1A.0259s0220, SapurV1A.1394s0060, SapurV1A.0385s0130, SapurV1A.0864s0080, SapurV1A.0045s0270, SapurV1A.0958s0180, SapurV1A.0478s0010, SapurV1A.0603s0150, SapurV1A.0101s0160, SapurV1A.2189s0010, SapurV1A.1353s0060, SapurV1A.0052s0740, SapurV1A.0034s0070, SapurV1A.1509s0020, SapurV1A.1243s0080, SapurV1A.0031s0250, SapurV1A.0161s0110, SapurV1A.0065s0090, SapurV1A.0227s0240, SapurV1A.0755s0040, SapurV1A.3884s0010, SapurV1A.3374s0020, SapurV1A.0017s0710,
SapurV1A.0341s0150, SapurV1A.0035s0310, SapurV1A.3962s0010, SapurV1A.0004s0540, SapurV1A.0037s0200, SapurV1A.1680s0020, SapurV1A.0490s0240, SapurV1A.0017s0640, SapurV1A.0288s0230, SapurV1A.0166s0260, SapurV1A.4545s0010, SapurV1A.0218s0260, SapurV1A.0770s0020, SapurV1A.7055s0010, SapurV1A.0337s0070, SapurV1A.0540s0060, SapurV1A.1076s0050, SapurV1A.0981s0030, SapurV1A.0777s0100, SapurV1A.0538s0110, SapurV1A.0317s0360, SapurV1A.0290s0090, SapurV1A.0168s0310, SapurV1A.1703s0010, SapurV1A.0285s0020,
SapurV1A.0361s0210, SapurV1A.0014s0940, SapurV1A.0128s0240, SapurV1A.1229s0090, SapurV1A.0490s0110, SapurV1A.1356s0110, SapurV1A.0015s0760, SapurV1A.1428s0080, SapurV1A.1825s0020, SapurV1A.0514s0300, SapurV1A.0123s0260, SapurV1A.1047s0040, SapurV1A.2259s0020, SapurV1A.1017s0080, SapurV1A.0613s0040, SapurV1A.0185s0270, SapurV1A.1623s0060, SapurV1A.0004s0290, SapurV1A.0220s0230, SapurV1A.0549s0130, SapurV1A.0088s0210, SapurV1A.0045s0060, SapurV1A.5905s0010, SapurV1A.0296s0220, SapurV1A.5935s0010,
SapurV1A.0730s0050, SapurV1A.0011s0570, SapurV1A.1563s0010, SapurV1A.1480s0040, SapurV1A.0295s0100, SapurV1A.0361s0180, SapurV1A.0716s0160, SapurV1A.1592s0020, SapurV1A.0065s0010, SapurV1A.0063s0210, SapurV1A.0053s0810, SapurV1A.0717s0140, SapurV1A.0010s0060, SapurV1A.0062s0220, SapurV1A.1240s0030, SapurV1A.0811s0020, SapurV1A.0333s0240, SapurV1A.0468s0150, SapurV1A.0243s0020, SapurV1A.0089s0460, SapurV1A.0618s0020, SapurV1A.5588s0020, SapurV1A.0036s0770, SapurV1A.0577s0270, SapurV1A.1408s0090,
SapurV1A.0118s0070, SapurV1A.0144s0060, SapurV1A.0213s0380, SapurV1A.0120s0170, SapurV1A.0287s0090, SapurV1A.1328s0020, SapurV1A.0014s0790, SapurV1A.0087s0310, SapurV1A.1383s0100, SapurV1A.0306s0300, SapurV1A.0381s0060, SapurV1A.0005s0710, SapurV1A.1702s0020, SapurV1A.0418s0240, SapurV1A.0100s0230, SapurV1A.0221s0130, SapurV1A.0472s0080, SapurV1A.0486s0130, SapurV1A.2213s0020, SapurV1A.0137s0250, SapurV1A.2163s0010, SapurV1A.0496s0080, SapurV1A.0868s0060, SapurV1A.2616s0010, SapurV1A.1616s0050,
SapurV1A.0418s0270, SapurV1A.0168s0420, SapurV1A.0354s0220, SapurV1A.0998s0020, SapurV1A.0178s0080, SapurV1A.0514s0240, SapurV1A.0302s0130, SapurV1A.0137s0310, SapurV1A.0554s0140, SapurV1A.1419s0010, SapurV1A.0005s0370, SapurV1A.0314s0350, SapurV1A.0079s0430, SapurV1A.0117s0160, SapurV1A.0091s0380, SapurV1A.2286s0030, SapurV1A.0734s0130, SapurV1A.1121s0040, SapurV1A.1668s0080, SapurV1A.0020s0590, SapurV1A.0061s0520, SapurV1A.1909s0020, SapurV1A.0566s0020, SapurV1A.0050s0470, SapurV1A.1293s0050,
SapurV1A.0937s0110, SapurV1A.1599s0020, SapurV1A.0988s0090, SapurV1A.0089s0370, SapurV1A.0407s0040, SapurV1A.0856s0060, SapurV1A.2246s0010, SapurV1A.0463s0150, SapurV1A.3941s0020, SapurV1A.0303s0100, SapurV1A.0018s0390, SapurV1A.1728s0030, SapurV1A.0010s0350, SapurV1A.1285s0080, SapurV1A.0316s0140, SapurV1A.0447s0160, SapurV1A.0068s0740, SapurV1A.1636s0010, SapurV1A.0978s0020, SapurV1A.0026s0330, SapurV1A.0004s0710, SapurV1A.0387s0060, SapurV1A.4645s0010, SapurV1A.0321s0360, SapurV1A.0586s0190,
SapurV1A.0634s0020, SapurV1A.1772s0010, SapurV1A.0080s0500, SapurV1A.2125s0010, SapurV1A.0015s0490, SapurV1A.0068s0820, SapurV1A.0700s0130, SapurV1A.0298s0240, SapurV1A.0648s0100, SapurV1A.0201s0220, SapurV1A.0313s0190, SapurV1A.0411s0020, SapurV1A.0341s0010, SapurV1A.1551s0030, SapurV1A.0125s0430, SapurV1A.0124s0160, SapurV1A.0690s0150, SapurV1A.0076s0500, SapurV1A.0631s0090, SapurV1A.0053s0840, SapurV1A.2369s0020, SapurV1A.0128s0470, SapurV1A.0121s0140, SapurV1A.1165s0120, SapurV1A.1819s0060,
SapurV1A.0669s0050, SapurV1A.0360s0240, SapurV1A.0077s0410, SapurV1A.0063s0310, SapurV1A.5035s0010, SapurV1A.0014s0490, SapurV1A.0383s0120, SapurV1A.0325s0240, SapurV1A.2699s0020, SapurV1A.0075s0190, SapurV1A.0208s0240, SapurV1A.0463s0130, SapurV1A.1440s0050, SapurV1A.0129s0540, SapurV1A.0949s0130, SapurV1A.0267s0120, SapurV1A.0677s0120, SapurV1A.0907s0020, SapurV1A.1254s0020, SapurV1A.0411s0050, SapurV1A.0690s0010, SapurV1A.0062s0310, SapurV1A.0164s0330, SapurV1A.0099s0040, SapurV1A.1892s0020,
SapurV1A.0032s0660, SapurV1A.0534s0140, SapurV1A.0325s0140, SapurV1A.1897s0070, SapurV1A.0248s0210, SapurV1A.1164s0070, SapurV1A.0754s0080, SapurV1A.0096s0450, SapurV1A.0129s0440, SapurV1A.0529s0010, SapurV1A.1090s0010, SapurV1A.0423s0200, SapurV1A.0311s0040, SapurV1A.1412s0060, SapurV1A.0120s0210, SapurV1A.0051s0200, SapurV1A.0296s0120, SapurV1A.0507s0050, SapurV1A.0042s0670, SapurV1A.0081s0660, SapurV1A.0488s0060, SapurV1A.0415s0110, SapurV1A.0180s0360, SapurV1A.0767s0120, SapurV1A.2398s0020,
SapurV1A.0519s0090, SapurV1A.1978s0010, SapurV1A.0329s0090, SapurV1A.0122s0170, SapurV1A.0815s0090, SapurV1A.0626s0180, SapurV1A.1078s0150, SapurV1A.1110s0010, SapurV1A.1198s0020, SapurV1A.1216s0050, SapurV1A.0147s0130, SapurV1A.0158s0440, SapurV1A.0570s0130, SapurV1A.0222s0360, SapurV1A.0530s0110, SapurV1A.4611s0010, SapurV1A.1044s0160, SapurV1A.0269s0220, SapurV1A.0270s0200, SapurV1A.0545s0150, SapurV1A.0573s0120, SapurV1A.1108s0060, SapurV1A.0176s0260, SapurV1A.0750s0140, SapurV1A.0261s0130,
SapurV1A.0918s0020, SapurV1A.0015s0510, SapurV1A.0442s0230, SapurV1A.1474s0060, SapurV1A.0051s0550, SapurV1A.0095s0370, SapurV1A.0643s0140, SapurV1A.0012s1040, SapurV1A.0836s0120, SapurV1A.1577s0060, SapurV1A.0647s0030, SapurV1A.0124s0300, SapurV1A.3958s0030, SapurV1A.0352s0170, SapurV1A.0032s0030, SapurV1A.0958s0030, SapurV1A.0600s0010, SapurV1A.0186s0520, SapurV1A.2591s0030, SapurV1A.0504s0250, SapurV1A.0595s0030, SapurV1A.0359s0340, SapurV1A.1068s0050, SapurV1A.0324s0270, SapurV1A.1167s0020,
SapurV1A.0008s0930, SapurV1A.0038s0690, SapurV1A.0253s0310, SapurV1A.0373s0050, SapurV1A.1912s0010, SapurV1A.0267s0010, SapurV1A.0245s0040, SapurV1A.0443s0110, SapurV1A.1290s0040, SapurV1A.0130s0230, SapurV1A.0499s0010, SapurV1A.3735s0020, SapurV1A.0334s0080, SapurV1A.0260s0010, SapurV1A.0092s0340, SapurV1A.1614s0050, SapurV1A.0036s0600, SapurV1A.0341s0180, SapurV1A.1140s0070, SapurV1A.0097s0180, SapurV1A.0881s0040, SapurV1A.0541s0040, SapurV1A.0032s0300, SapurV1A.0001s2620, SapurV1A.0776s0120
